Galactose metabolism in Paenibacillus thiaminolyticus
Subsystem of 49283.16 (emmamglass/ProbioticsAndWomensHealth), a genome-scale metabolic model of Paenibacillus thiaminolyticus. It holds 23 reactions and 27 genes.
The model file names no subsystems; reactions are grouped by the subsystem or pathway that their identifiers have in BiGG, VMH, KEGG or MetaCyc, so a group may be only a fragment of its pathway.
The model names genes by KEGG entries, such as vne:CFK40_15280. These are probably homologs, not this organism's own genes.

reaction | equation | compartment | EC | gene rule | PMID
Lactose galactohydrolase | beta-Lactose + H2O <-> beta D-Galactose + ALPHA-D-GLUCOSE | cytosol | 3.2.1.108 | vne:CFK40_15280 or lrs:PX52LOC_03356 or tth:TT_P0220 or kbs:EPA93_47350 or tep:TepRe1_0750 or alus:STSP2_02529 | -
Sucrose Alpha-Glucohydrolase | Sucrose + H2O <-> D-Fructose + ALPHA-D-GLUCOSE | cytosol | 3.2.1.10, 3.2.1.20, 3.2.1.26 | dco:SAMEA4475696_1400 or pchi:PC41400_20735 or lan:Lacal_0669 or kpj:N559_3834 | -
Stachyose Fructohydrolase | H2O + Stachyose <-> D-Fructose + Manninotriose | cytosol | 3.2.1.26 | kpj:N559_3834 | -
Raffinose Fructohydrolase | H2O + Melitose <-> D-Fructose + Melibiose | cytosol | 3.2.1.26 | kpj:N559_3834 | -
Melibiose Galactohydrolase | Melibiose + H2O <-> alpha-D-Galactose + ALPHA-D-GLUCOSE | cytosol | 3.2.1.22 | pms:KNP414_01552 or ptb:DER53_15195 | -
R06070 | Melitose + H2O <-> Sucrose + alpha-D-Galactose | cytosol | 3.2.1.-, 3.2.1.22 | pms:KNP414_01552 or ptb:DER53_15195 | -
R03634 | Stachyose + H2O <-> Melitose + alpha-D-Galactose | cytosol | 3.2.1.22 | pms:KNP414_01552 or ptb:DER53_15195 | -
Manninotriose Galactohydrolase | Manninotriose + H2O <-> Galactose + Melibiose | cytosol | 3.2.1.22 | pms:KNP414_01552 or ptb:DER53_15195 | -
ATP:D-galactose 1-phosphotransferase | ATP + Galactose <-> ADP + H+ + D-Galactose 1-phosphate | cytosol | 2.7.1.6 | paej:H70737_07985 | -
UDPglucose:alpha-D-galactose-1-phosphate uridylyltransferase | UDP-glucose + D-Galactose 1-phosphate <-> UDP-galactose + Glucose-1-phosphate | cytosol | 2.7.7.12 | pib:BBD41_06755 | -
4-epimerase | UDP-glucose <-> UDP-galactose | cytosol | 5.1.3.2 | saca:FFV09_03555 or rdp:RD2015_4044 or bfd:NCTC4823_03181 or bsol:FSW04_18620 or ntr:B0W44_01635 or pfl:PFL_5533 | -
UDP-D-galactopyranose furanomutase | UDP-galactose <-> UDP-D-galacto-1,4-furanose | cytosol | 5.4.99.9 | lei:C2U54_16390 | -
Galactosylglycerol Galactohydrolase | Galactosylglycerol + H2O <-> Glycerol + Galactose | cytosol | 3.2.1.22 | pms:KNP414_01552 or ptb:DER53_15195 | -
Melibiitol Galactohydrolase | Melibiitol + H2O <-> Galactose + Sorbitol | cytosol | 3.2.1.22 | pms:KNP414_01552 or ptb:DER53_15195 | -
Epimelibiose Galactohydrolase | Epimelibiose + H2O <-> D-Mannose + Galactose | cytosol | 3.2.1.22 | pms:KNP414_01552 or ptb:DER53_15195 | -
3-O-Alpha-D-Galactosyl-1D-Myo-Inositol Galactohydrolase | Galactinol + H2O <-> Galactose + L-Inositol | cytosol | 3.2.1.22 | pms:KNP414_01552 or ptb:DER53_15195 | -
D-Galactonate hydro-lyase | D-Galactonate -> 2-Dehydro-3-deoxy-D-galactonate + H2O | cytosol | 4.2.1.6 | led:BBK82_33375 | -
ATP:D-tagatose-6-phosphate 1-phosphotransferase | D-Tagatose 6-phosphate + ATP <-> ADP + H+ + D-Tagatose 1,6-biphosphate | cytosol | 2.7.1.11, 2.7.1.144, 2.7.1.56 | pchi:PC41400_10255 or pxl:BS614_14080 | -
D-Tagatose 1,6-Bisphosphate D-Glyceraldehyde-3-Phosphate-Lyase (Glycerone-Phosphate-Forming) | D-Tagatose 1,6-biphosphate <-> Glycerone-phosphate + Glyceraldehyde3-phosphate | cytosol | 4.1.2.40 | sus:Acid_1436 or pchi:PC41400_10260 | -
CTP:D-Tagatose 6-phosphate 1-phosphotransferase | CTP + D-Tagatose 6-phosphate <-> H+ + CDP + D-Tagatose 1,6-biphosphate | cytosol | 2.7.1.11 | pxl:BS614_14080 | -
ITP:D-Tagatose 6-phosphate 1-phosphotransferase | ITP + D-Tagatose 6-phosphate <-> H+ + IDP + D-Tagatose 1,6-biphosphate | cytosol | 2.7.1.11 | pxl:BS614_14080 | -
UTP:D-Tagatose 6-phosphate 1-phosphotransferase | UTP + D-Tagatose 6-phosphate <-> UDP + H+ + D-Tagatose 1,6-biphosphate | cytosol | 2.7.1.11 | pxl:BS614_14080 | -
Protein-N(pai)-phosphohistidine:sugar N(pai)-phosphotransferase | beta-Lactose + Protein N-pros-phosphohistidine <-> Lactose-6-phosphate + Protein histidine | cytosol | 2.7.1.69 | str:Sterm_3458 | -

Genes: dco:SAMEA4475696_1400, pchi:PC41400_20735, lan:Lacal_0669, kpj:N559_3834, pib:BBD41_06755, vne:CFK40_15280, lrs:PX52LOC_03356, tth:TT_P0220, kbs:EPA93_47350, tep:TepRe1_0750, alus:STSP2_02529, saca:FFV09_03555, rdp:RD2015_4044, bfd:NCTC4823_03181, bsol:FSW04_18620, ntr:B0W44_01635, pfl:PFL_5533, led:BBK82_33375, paej:H70737_07985, sus:Acid_1436, pchi:PC41400_10260, pchi:PC41400_10255, pxl:BS614_14080, pms:KNP414_01552, ptb:DER53_15195, str:Sterm_3458, lei:C2U54_16390